Clusters of the STRING functional association network
Organism: Gloeobacter violaceus PCC 7421

HhH-GPD domain, and S-methyltransferase activity: glr0140, gll0656, gll1821, gll2018, glr3609, glr3610
Mixed, incl. Deoxyribonucleoside monophosphate catabolic process, and TonB/TolA, C-terminal: gll3404, gll3405, gll3406, glr3409, glr3411
Mixed, incl. tRNA pseudouridine synthesis, and Ketone catabolic process: glr0395, gll3109, glr3110, gll3568, gll3569
Fatty acid biosynthetic process, and AMP-binding enzyme, C-terminal domain superfamily: glr0435, gll0947, gll1091, glr1122, glr1146, accB, accD, gll1934, gll1935, gll1936, gsl1937, gll1938, gll1939, gll1940, gll1941, gll1942, gsl1943, gll1944, gsl1945, gll1946, gll1947, gll1948, gll1949, gll1950, gll1951, gll1952, gll1953, gll1954, gll1955, gll1956, gll1957, gll1958, gll1959, gll1960, gll1961, gll1963, gll1964, accC, gll2145, acp, gll2520, gll2829, glr2848, glr2849, glr2850, glr2851, gll2852, gll2853, gsl2854, accA, glr3506, glr3692, glr4008, gll4014, glr4188, gsl4224
Mixed, incl. Phosphopantetheine binding, and AMP-binding enzyme, C-terminal domain superfamily: glr0435, glr1122, glr1146, gll1934, gll1935, gll1936, gsl1937, gll1938, gll1939, gll1940, gll1941, gll1942, gsl1943, gll1944, gsl1945, gll1946, gll1947, gll1948, gll1949, gll1950, gll1951, gll1952, gll1953, gll1954, gll1955, gll1956, gll1957, gll1958, gll1959, gll2145, gll2829, glr2848, glr2849, glr2850, glr2851
Phosphopantetheine binding, and AMP-binding enzyme, C-terminal domain superfamily: glr0435, glr1122, glr1146, gll1934, gll1941, gsl1943, gll1944, gsl1945, gll1948, gll1950, gll1951, gll1953, gll1954, gll1955, gll1956, gll1957, gll1958, gll1959, gll2145, gll2829, glr2848, glr2849, glr2850, glr2851
Phosphopantetheine binding, and AMP-binding enzyme, C-terminal domain superfamily: glr1122, gll1934, gll1941, gsl1943, gll1944, gsl1945, gll1948, gll1953, gll1954, gll1955, gll1956, gll1957, gll1958, gll1959, gll2145, glr2848, glr2849
Mixed, incl. Phosphopantetheine binding, and Fatty acyl-AMP ligase /fatty acyl-CoA ligase: gll1934, gsl1943, gll1944, gsl1945, gll1948, gll1953, gll1954, gll1955, gll1956, gll1957, gll1958, gll1959
Polyketide synthase, phosphopantetheine-binding domain, and Fatty acyl-AMP ligase /fatty acyl-CoA ligase: gsl1943, gll1944, gsl1945, gll1948, gll1953, gll1954, gll1955
Phosphopantetheine binding, and Nitronate monooxygenase: gll1934, gll1956, gll1957, gll1958, gll1959
Acyl transferase domain, and Thioesterase domain: glr1122, gll1941, gll2145, glr2848, glr2849
Mixed, incl. Cytochrome P450, B-class, and Acyl-CoA desaturase: gll1935, gll1936, gsl1937, gll1938, gll1939, gll1940, gll1942
Structural constituent of ribosome: rpl3, rpl4, rpl23, rps20, rpl25, rps6, rpl32, rpl27, rpl21, rpl19, rpl2, rps19, efp, rpl34, gll1494, rpl11, rpl1, rpl10, rpl12, rps2, rps21, rpl9, rpsU2, rps16, rpl20, rpl35, fus, rps18, rpl33, rpl17, rps4, rps11, rps13, rpl36, rpl28, rpl15, rps5, rpl18, rpl6, rps8, rps14, rpl5, rpl24, rpl14, rps17, rpl29, rpl16, rpl22, rps12, fus-2, rps10, rps15, glr4195, rpl13, rps9, rpl31
Fatty acid metabolism, and Beta-ketoacyl synthase: gll0947, gll1091, accB, accD, accC, acp, gll2520, gll2852, gll2853, gsl2854, accA, glr3506, glr3692, glr4008, gll4014, glr4188, gsl4224
Fatty acid metabolism, and Beta-ketoacyl synthase: gll1091, accB, accD, accC, gll2520, gll2852, gll2853, accA, glr3506, glr3692, gll4014, glr4188
Biotin metabolism: gll1091, gll2520, glr3506, glr3692, gll4014, glr4188
CoA carboxylase activity, and Beta-ketoacyl synthase: accB, accD, accC, gll2852, gll2853, accA
Acyl carrier activity, and Phosphopantetheine-protein transferase domain: gll0947, acp, gsl2854, glr4008, gsl4224
Structural constituent of ribosome: rpl3, rpl4, rpl23, rps20, rpl25, rps6, rpl32, rpl27, rpl21, rpl19, rpl2, rps19, efp, rpl34, rpl11, rpl1, rpl10, rpl12, rps2, rpl9, rps16, rpl20, rpl35, rps18, rpl33, rpl17, rps4, rps11, rps13, rpl36, rpl28, rpl15, rps5, rpl18, rpl6, rps8, rps14, rpl5, rpl24, rpl14, rps17, rpl29, rpl16, rpl22, rps12, rps10, rps15, rpl13, rps9, rpl31
Mixed, incl. Polyketide synthase dehydratase, and Type I phosphodiesterase/nucleotide pyrophosphatase/phosphate transferase: glr1901, glr1903, glr1904, gll4222, gll4223, gll4225, gll4226
Structural constituent of ribosome: rpl3, rpl4, rpl23, rpl25, rps6, rpl27, rpl21, rpl19, rpl2, rps19, rpl11, rpl1, rpl10, rpl12, rps2, rpl9, rps16, rpl20, rpl35, rps18, rpl33, rpl17, rps4, rps11, rps13, rpl36, rpl15, rps5, rpl18, rpl6, rps8, rps14, rpl5, rpl24, rpl14, rps17, rpl29, rpl16, rpl22, rps12, rps10, rps15, rpl13, rps9
Mixed, incl. Acetoin biosynthesis, and FAD-binding domain: gll2822, gll2823, gll2824, gll2825, gll2826, gll2827, gll2828, gll2830, gll2831, gll2832, gll2833, gll2834, gll2835
Mixed, incl. FAD-binding domain, and Nitronate monooxygenase: gll2826, gll2827, gll2828, gll2830, gll2831, gll2832, gll2833
Structural constituent of ribosome: rpl3, rpl4, rpl23, rps6, rpl27, rpl21, rpl19, rpl2, rps19, rpl11, rpl1, rpl10, rpl12, rps2, rps16, rpl20, rpl35, rpl17, rps4, rps11, rps13, rpl15, rps5, rpl18, rpl6, rps8, rps14, rpl5, rpl24, rpl14, rps17, rpl29, rpl16, rpl22, rps12, rps10, rps15, rpl13, rps9
Short-chain dehydrogenase/reductase SDR, and Acetyltransferase NSI-like: gll0115, glr0293, glr0743, glr1421, gll1581, gll2350, ycf52-2, gsr2354, glr2355, gll2550, gsl3430, gll3431, gll4203
Structural constituent of ribosome: rpl3, rpl4, rpl23, rps6, rpl2, rps19, rpl11, rpl1, rpl10, rpl12, rps2, rps16, rpl17, rps4, rps11, rps13, rpl15, rps5, rpl18, rpl6, rps8, rps14, rpl5, rpl24, rpl14, rps17, rpl29, rpl16, rpl22, rps12, rps10, rps15, rpl13, rps9
Short-chain dehydrogenase/reductase SDR: gll0115, glr0293, glr0743, glr1421, gll1581, gll2550
Structural constituent of ribosome: rpl3, rpl4, rpl23, rpl2, rps19, rpl11, rpl1, rpl10, rpl12, rps2, rpl17, rps4, rps11, rps13, rpl15, rps5, rpl18, rpl6, rps8, rps14, rpl5, rpl24, rpl14, rps17, rpl29, rpl16, rpl22, rps10, rpl13
Mixed, incl. TauD/TfdA-like domain, and Sulfotransferase family: gll1895, gll1897, gll1898, gll1899, gll1900
Structural constituent of ribosome: rpl3, rpl4, rpl23, rpl2, rps19, rpl11, rpl1, rps2, rps13, rpl15, rps5, rpl18, rpl6, rps8, rps14, rpl5, rpl24, rpl14, rps17, rpl29, rpl16, rpl22, rps10, rpl13
Mixed, incl. Alpha/beta hydrolase fold-1, and Oxidoreductase activity, acting on the CH-CH group of donors: glr0796, glr1368, gll1420, glr1422, glr1423, gll1766, gll2001, gll2002, gll2003, gll2004, gll2335, sigA, glr2573, glr2574, gll2762, gll2776, glr2809, gll2810, glr2811, gll3043, gll3044, gll3045, glr3046, glr3047, glr3048, glr3049, glr3050, gll3051, glr3058, glr3327, glr3329, glr3419, glr3546, gll3677, gll4259
Alpha/beta hydrolase fold-1, and Nickel cation transport: glr0796, glr1368, gll1420, glr1422, glr1423, gll2335, sigA, glr2573, glr2574, gll2776, glr2809, gll2810, glr2811, glr3058, glr3327, glr3329, glr3546, gll3677, gll4259
Cytosolic large ribosomal subunit, and Small ribosomal subunit: rpl3, rpl4, rpl23, rpl2, rps19, rpl11, rpl1, rps2, rps13, rpl18, rpl6, rps8, rpl5, rpl14, rpl16, rpl22, rps10, rpl13
Alpha/beta hydrolase fold-1, and Nickel cation transport: glr0796, glr1368, gll1420, glr1422, glr1423, gll2335, gll2776, glr2809, glr3058, glr3327, glr3329, glr3546, gll3677, gll4259
Alpha/beta hydrolase fold, and Serine aminopeptidase, S33: glr0796, glr1368, gll2776, glr3058, glr3546, gll3677, gll4259
Cytosolic large ribosomal subunit, and Ribosomal protein S13-like, H2TH: rpl4, rpl2, rps19, rpl1, rps13, rpl18, rpl6, rpl5, rpl14, rpl16, rpl22, rpl13
Mostly uncharacterized, incl. GMC oxidoreductase, and GlcNAc-PI de-N-acetylase: gll1766, gll2001, gll2002, gll2003, gll2004, gll2762, gll3043, gll3044, gll3045, glr3046, glr3047, glr3048, glr3049, glr3050, gll3051, glr3419
Mixed, incl. GMC oxidoreductase, and GlcNAc-PI de-N-acetylase: gll2002, gll2003, gll2004, glr3048, glr3049, glr3050, gll3051
Mixed, incl. PIN domain, and MOSC domain: gll3043, gll3044, gll3045, glr3046, glr3047
Signal transduction histidine kinase, dimerisation/phosphoacceptor domain, and cheY-homologous receiver domain: gll0022, gll0023, glr0033, gll0055, gll0099, gll0222, glr0376, glr0418, glr0472, gll0634, gll0635, glr0718, glr0860, glr0861, glr1016, glr1239, gll1493, gll1533, glr1534, glr1586, glr1587, glr1588, glr1684, gll1686, glr1767, glr1768, glr1811, gll1816, gll1854, glr2059, glr2257, glr2258, glr2272, glr2274, gll2627, glr2669, glr2749, glr2798, gll3122, glr3138, glr3139, glr3330, glr3432, glr3433, glr3434, glr3562, glr3563, glr3675, gll3736, gll4098, glr4128, gll4160, gll4161, gll4162, glr4211, glr4212, glr4213, gll4411
